MapMan bin: Vesicle trafficking > post-Golgi trafficking > vesicle tethering > HOPS/CORVET tethering complexes > component VPS33
Species: Oryza brachyantha
Database: MapMan bin assignment (PLAZA 5.0)
Identifier: 22.3.4.9.4
Parent bin: Vesicle trafficking > post-Golgi trafficking > vesicle tethering > HOPS/CORVET tethering complexes

Genes assigned to this bin (1):
- LOC102702928 (vacuolar protein-sorting-associated protein 33 homolog)
